Organism: Zapornia atra. Proteins placed by automatic annotation (unreviewed entries).

Other members. Genes: Uba3 (ZAPATR_R07054, A0A7L3FC27), Nae1 (ZAPATR_R04592, A0A7L3FGB6)

Pathway: protein neddylation (protein modification) in Zapornia atra.
